phytol salvage pathway

Organism: Cannabis sativa Purple Kush
Source: Csativa_pkCyc enzyme list, placed on PMN pathways by enzyme name (computationally predicted pathway/genome database)

Identifier: PWY-5107
Synonyms: phytyl-PP biosynthesis (from phytol); phytyl-diphosphate biosynthesis (from phytol)
Pathway class: Diterpenoid Biosynthesis
Linked pathways: phytyl diphosphate -> vitamin E biosynthesis (tocopherols) -> phylloquinol biosynthesis; phytol -> chlorophyll a degradation I
Evidence in the reference record: experimental
References: PMID 16306049, 16361393

Summary (from the reference record of this pathway):
General Information: During senescence chlorophyll is degraded by chlorophyllase. This results in the release of large amounts of chlorophyllide and phytol. Although the degradation pathway of chlorophyllide (see chlorophyll a degradation I) has been the subject of a number of studies, the fate of phytol is not so clear. It has been shown that chlorophyll degradation is linked to vitamin E biosynthesis (tocopherols) during senescence, prompting the hypothesis that phytol released from chlorophyll might be channeled into tocopherol synthesis via a salvage pathway. This view was further supported by the phenotype of the Arabidopsis phytol kinase mutant vte5-1. Blocking the first step of phytol salvage, the mutant seed tocopherol levels were reduced to 20% of the wild type[PMID 16361393]. Feeding experiments of Arabidopsis seedlings with radioactive phytol have indeed shown that, besides chlorophyll, free phytol is incorporated into tocopherol and a variety of undefined lipid esters [PMID 16306049]. Moreover, although it is unlikely that large amounts of phytol released from chlorophyll degradation be incorporated into phylloquinone, this compound was nevertheless identified as a product of phytol recycling along with the other lipid esters [PMID 16306049]. Enzymatic steps: Although both enzyme activities required for this pathway (phytol kinase and phytyl-P kinase activities) have been detected in plants, only the enzymes catalyzing the phytol kinase reaction has been isolated: a mutant involved in tocopherol biosynthesis in Arabidopsis (vte5-1) has been shown to be affected in phytyl-P formation. The gene affected by the mutation was subsequently shown to encode a protein with phytol kinase activity when heterologously expressed in E. coli[PMID 16361393].

Reactions in order:
1. phytol + CTP => H+ + phytyl monophosphate + CDP (EC 2.7.1.182; RXN-7683)
   enzyme: phytol kinase, encoded by PK20311.1
2. phytyl monophosphate + a nucleoside triphosphate => phytyl diphosphate + a nucleoside diphosphate (EC 2.7.4; RXN-7763)
   no enzyme is linked to this step in the database

Genes (1): PK20311.1
